Limonene and pinene degradation - Sphingobium wenxiniae
KEGG pathway sbd00903
Organism: Sphingobium wenxiniae (Prokaryotes > Bacteria > Alphaproteobacteria > Sphingobium)
Projected from a reference pathway through KEGG orthologs, so not all of it need apply to this organism.
Class: Metabolism > Metabolism of terpenoids and polyketides

Reactions
  Perillyl aldehyde => Perillic acid. Perillyl aldehyde + H2O + NAD+ <=> Perillic acid + NADH + H+ (R06366, EC 1.2.1.3). Catalysed by aldehyde dehydrogenase (NAD+): ATN00_07585.
  Limonene-1,2-epoxide => Limonene-1,2-diol. Limonene-1,2-epoxide + H2O <=> Limonene-1,2-diol (R05784, EC 3.3.2.8). Catalysed by limonene-1,2-epoxide hydrolase: ATN00_02415, ATN00_05505, ATN00_09840, ATN00_09910, ATN00_09955, ATN00_10055, ATN00_13475, ATN00_18730.
  (4S)-Limonene-1,2-epoxide => (1R,2R,4S)-Limonene-1,2-diol. (4S)-Limonene-1,2-epoxide + H2O <=> (1R,2R,4S)-Limonene-1,2-diol (R09387, EC 3.3.2.8). Catalysed by limonene-1,2-epoxide hydrolase: ATN00_02415, ATN00_05505, ATN00_09840, ATN00_09910, ATN00_09955, ATN00_10055, ATN00_13475, ATN00_18730.

Other genes on the map
  ATN00_13650: hypothetical protein
